N(7)-methylguanine-tRNA biosynthesis in Acinetobacter bereziniae LMG 1003 = CIP 70.12

Class: tRNA modification. Proteins placed by automatic annotation (unreviewed entries).

Member: tRNA (guanine(46)-N(7))-methyltransferase (EC 2.1.1.33). Genes: trmB (F938_00703, N9EYM3)
  guanosine(46) in tRNA + S-adenosyl-L-methionine = N(7)-methylguanosine(46) in tRNA + S-adenosyl-L-homocysteine [RHEA:42708]
